Phytohormone action > auxin > biosynthesis > indole-3-pyruvic acid (IPyA) pathway > tryptophan aminotransferase
Daucus carota, MapMan bin assignment (PLAZA 5.0)

Identifier: 11.2.1.1.1
Parent bin: Phytohormone action > auxin > biosynthesis > indole-3-pyruvic acid (IPyA) pathway

Genes assigned to this bin (2):
- DCAR_024445
- DCAR_026162
